A KEGG organism pathway
Organism: Algimonas porphyrae (Prokaryotes > Bacteria > Alphaproteobacteria > Algimonas)
Derived from the reference map by orthology, which does not show that the pathway is active here.
Only part of this genome's gene assignments is listed here.

Reaction sequence 1:
1) Propanoyl-CoA => (S)-Methylmalonyl-CoA. ATP + Propanoyl-CoA + HCO3- <=> ADP + Orthophosphate + (S)-Methylmalonyl-CoA (R01859, EC 6.4.1.3). Catalysed by propionyl-CoA carboxylase beta subunit: AB6B39_00160.
2) (S)-Methylmalonyl-CoA <=> (R)-Methylmalonyl-CoA. (R)-Methylmalonyl-CoA <=> (S)-Methylmalonyl-CoA (R02765, EC 5.1.99.1). Catalysed by methylmalonyl-CoA/ethylmalonyl-CoA epimerase: mce (AB6B39_10275).
3) (R)-Methylmalonyl-CoA <=> Succinyl-CoA (R00833, EC 5.4.99.2). Catalysed by methylmalonyl-CoA mutase: AB6B39_14410.

Further reactions:
* Propenoyl-CoA <=> 3-Hydroxypropionyl-CoA. 3-Hydroxypropionyl-CoA <=> Propenoyl-CoA + H2O (R03045, EC 4.2.1.17). Catalysed by enoyl-CoA hydratase: AB6B39_15385.
* (Z)-But-2-ene-1,2,3-tricarboxylate <=> (2S,3R)-3-Hydroxybutane-1,2,3-tricarboxylate. (2S,3R)-3-Hydroxybutane-1,2,3-tricarboxylate <=> (Z)-But-2-ene-1,2,3-tricarboxylate + H2O (R04425, EC 4.2.1.99). Catalysed by aconitate hydratase A / 2-methylisocitrate dehydratase: acnA (AB6B39_02080).
* Propanoyl-CoA <=> Propionyladenylate. Propionyladenylate + CoA <=> AMP + Propanoyl-CoA (R00926, EC 6.2.1.1, 6.2.1.17). Catalysed by acetyl-CoA synthetase: acs (AB6B39_04900); propionyl-CoA synthetase: prpE (AB6B39_05720).
* Propionyladenylate <=> Propanoate. ATP + Propanoate <=> Diphosphate + Propionyladenylate (R01354, EC 6.2.1.1, 6.2.1.17). Catalysed by acetyl-CoA synthetase: acs; propionyl-CoA synthetase: prpE.
* Enzyme N6-(dihydrolipoyl)lysine => Enzyme N6-(lipoyl)lysine. Enzyme N6-(dihydrolipoyl)lysine + NAD+ <=> Enzyme N6-(lipoyl)lysine + NADH + H+ (R07618, EC 1.8.1.4). Catalysed by dihydrolipoyl dehydrogenase: lpdA (AB6B39_07930), lpdA (AB6B39_13720).
* Acetyl-CoA => Malonyl-CoA. ATP + Acetyl-CoA + HCO3- <=> ADP + Orthophosphate + Malonyl-CoA (R00742, EC 6.4.1.2). Catalysed by acetyl-CoA carboxylase, biotin carboxylase subunit: accC (AB6B39_10140); acetyl-CoA carboxylase biotin carboxyl carrier protein: accB (AB6B39_10135).
* Succinate <=> Succinyl-CoA. ATP + Succinate + CoA <=> ADP + Orthophosphate + Succinyl-CoA (R00405, EC 6.2.1.5). Catalysed by succinyl-CoA synthetase alpha subunit: sucD (AB6B39_13485); succinyl-CoA synthetase beta subunit: sucC (AB6B39_13510).

The pathway described above: Propanoate metabolism - Algimonas porphyrae
KEGG pathway apop00640
Class: Metabolism > Carbohydrate metabolism
